Peptidoglycan recycling in Stenotrophomonas chelatiphaga

Class: Cell wall biogenesis. Proteins placed by automatic annotation (unreviewed entries).

Member: anhydro-N-acetylmuramic acid kinase (EC 2.7.1.170). Genes: anmK (ABB28_16970, A0A0R0CCT6)
  1,6-anhydro-N-acetyl-beta-muramate + ATP + H2O = N-acetyl-D-muramate 6-phosphate + ADP + H(+) [RHEA:24952]
Member: UDP-N-acetylmuramate L-alanyl-gamma-D-glutamyl-meso-2,6-diaminoheptanedioate ligase (EC 6.3.2.45). Genes: mpl (ABB28_13850, A0A0R0D397)
  UDP-N-acetyl-alpha-D-muramate + L-alanyl-gamma-D-glutamyl-meso-2,6-diaminopimelate + ATP = UDP-N-acetyl-alpha-D-muramoyl-L-alanyl-gamma-D-glutamyl-meso-2,6-diaminopimelate + ADP + phosphate + H(+) [RHEA:29563]
Other members. Genes: nagZ (ABB28_03460, A0A0R0DEE5)
